Pathway: Terpenoid backbone biosynthesis - Thermodesulfobacterium geofontis
KEGG pathway top00900
Organism: Thermodesulfobacterium geofontis (Prokaryotes > Bacteria > Thermodesulfobacteriota > Thermodesulfobacterium)
Derived from the reference map by orthology, which does not show that the pathway is active here.
Class: Metabolism > Metabolism of terpenoids and polyketides

[C10-C20 isoprenoid biosynthesis, bacteria (module M00364, complete in this genome)]
1) Dimethylallyl diphosphate + Isopentenyl diphosphate => Geranyl diphosphate. Dimethylallyl diphosphate + Isopentenyl diphosphate <=> Diphosphate + Geranyl diphosphate (R01658, EC 2.5.1.1). Catalysed by geranylgeranyl diphosphate synthase, type II: TOPB45_1415.
2) Geranyl diphosphate + Isopentenyl diphosphate => trans,trans-Farnesyl diphosphate. Geranyl diphosphate + Isopentenyl diphosphate <=> Diphosphate + trans,trans-Farnesyl diphosphate (R02003, EC 2.5.1.10). Catalysed by geranylgeranyl diphosphate synthase, type II: TOPB45_1415.
3) trans,trans-Farnesyl diphosphate + Isopentenyl diphosphate => Geranylgeranyl diphosphate. trans,trans-Farnesyl diphosphate + Isopentenyl diphosphate <=> Diphosphate + Geranylgeranyl diphosphate (R02061, EC 2.5.1.29). Catalysed by geranylgeranyl diphosphate synthase, type II: TOPB45_1415.

[C5 isoprenoid biosynthesis, non-mevalonate pathway (module M00096, partly present)]
1) D-Glyceraldehyde 3-phosphate + Pyruvate <=> 1-Deoxy-D-xylulose 5-phosphate. Pyruvate + D-Glyceraldehyde 3-phosphate <=> 1-Deoxy-D-xylulose 5-phosphate + CO2 (R05636, EC 2.2.1.7). Catalysed by 1-deoxy-D-xylulose-5-phosphate synthase: TOPB45_1414.
2) 1-Deoxy-D-xylulose 5-phosphate => 2-C-Methyl-D-erythritol 4-phosphate. 2-C-Methyl-D-erythritol 4-phosphate + NADP+ <=> 1-Deoxy-D-xylulose 5-phosphate + NADPH + H+ (R05688, EC 1.1.1.267). Catalysed by 1-deoxy-D-xylulose-5-phosphate reductoisomerase: TOPB45_0046.
3) 2-C-Methyl-D-erythritol 4-phosphate => 4-(Cytidine 5'-diphospho)-2-C-methyl-D-erythritol. 2-C-Methyl-D-erythritol 4-phosphate + CTP <=> 4-(Cytidine 5'-diphospho)-2-C-methyl-D-erythritol + Diphosphate (R05633, EC 2.7.7.60). Catalysed by 2-C-methyl-D-erythritol 4-phosphate cytidylyltransferase: TOPB45_1584.
4) 4-(Cytidine 5'-diphospho)-2-C-methyl-D-erythritol => 2-Phospho-4-(cytidine 5'-diphospho)-2-C-methyl-D-erythritol. 4-(Cytidine 5'-diphospho)-2-C-methyl-D-erythritol + ATP <=> 2-Phospho-4-(cytidine 5'-diphospho)-2-C-methyl-D-erythritol + ADP (R05634, EC 2.7.1.148). Catalysed by 4-diphosphocytidyl-2-C-methyl-D-erythritol kinase: TOPB45_0074.
5) 2-Phospho-4-(cytidine 5'-diphospho)-2-C-methyl-D-erythritol => 2-C-Methyl-D-erythritol 2,4-cyclodiphosphate. 2-Phospho-4-(cytidine 5'-diphospho)-2-C-methyl-D-erythritol <=> 2-C-Methyl-D-erythritol 2,4-cyclodiphosphate + CMP (R05637, EC 4.6.1.12). Catalysed by 2-C-methyl-D-erythritol 2,4-cyclodiphosphate synthase: TOPB45_0243.
6) 2-C-Methyl-D-erythritol 2,4-cyclodiphosphate => 1-Hydroxy-2-methyl-2-butenyl 4-diphosphate. 2-C-Methyl-D-erythritol 2,4-cyclodiphosphate + 2 Reduced ferredoxin <=> 1-Hydroxy-2-methyl-2-butenyl 4-diphosphate + H2O + 2 Oxidized ferredoxin (R08689, EC 1.17.7.1). Catalysed by (E)-4-hydroxy-3-methylbut-2-enyl-diphosphate synthase: TOPB45_0387. Alternatively: 1-Hydroxy-2-methyl-2-butenyl 4-diphosphate + H2O + Oxidized flavodoxin <=> 2-C-Methyl-D-erythritol 2,4-cyclodiphosphate + Reduced flavodoxin (R10859, EC 1.17.7.3). Catalysed by (E)-4-hydroxy-3-methylbut-2-enyl-diphosphate synthase: TOPB45_0387.
7) 1-Hydroxy-2-methyl-2-butenyl 4-diphosphate => Isopentenyl diphosphate. Reaction R05884. No gene is listed for this step.
8) Isopentenyl diphosphate <=> Dimethylallyl diphosphate (R01123, EC 5.3.3.2). Catalysed by isopentenyl-diphosphate Delta-isomerase: TOPB45_0979.

[Further reactions]
* trans-Anhydromevalonate 5-phosphate => Isopentenyl phosphate. trans-Anhydromevalonate 5-phosphate <=> Isopentenyl phosphate + CO2 (R12895, EC 4.1.1.126). Catalysed by flavin prenyltransferase: TOPB45_1463.
* trans,trans-Farnesyl diphosphate => di-trans,poly-cis-Undecaprenyl diphosphate. trans,trans-Farnesyl diphosphate + 8 Isopentenyl diphosphate <=> di-trans,poly-cis-Undecaprenyl diphosphate + 8 Diphosphate (R06447, EC 2.5.1.31). Catalysed by undecaprenyl diphosphate synthase: TOPB45_1019.
* trans,trans-Farnesyl diphosphate => all-trans-Octaprenyl diphosphate. trans,trans-Farnesyl diphosphate + 5 Isopentenyl diphosphate <=> all-trans-Octaprenyl diphosphate + 5 Diphosphate (R09248, EC 2.5.1.90). Catalysed by octaprenyl-diphosphate synthase: TOPB45_0180.
* S-Farnesyl protein => Protein C-terminal S-farnesyl-L-cysteine. S-Farnesyl protein + H2O <=> Protein C-terminal S-farnesyl-L-cysteine + Peptide (R09845, EC 3.4.24.84). Catalysed by STE24 endopeptidase: TOPB45_1473.

[Modules complete in this genome]
* C10-C20 isoprenoid biosynthesis, bacteria (M00364)
